One subsystem of Lelliottia_amnigena_S20_bc20__testmultiplegenomes_RAST_fbamodel_SEED_model (TheMEMOLab/SalmonMicrobialGenomeAtlas_SMGA), a genome-scale metabolic model of Lelliottia amnigena: 22 reactions and 33 genes.
The model file names no subsystems; reactions are grouped by the subsystem or pathway that their identifiers have in BiGG, VMH, KEGG or MetaCyc, so a group may be only a fragment of its pathway.

1. Uroporphyrinogen I carboxy-lyase, EC 4.1.1.37
   4 H+ + UroporphyrinogenI -> 4 CO2 + CoproporphyrinogenI  (cytosol_0)
   Genes: Lelliottia_amnigena_S20_bc20__testmultiplegenomes.RAST.CDS.4716 or Lelliottia_amnigena_S20_bc20__testmultiplegenomes.RAST.CDS.4717

2. ATP:cob(I)yrinic acid-a,c-diamide Cobeta-adenosyltransferase, EC 2.5.1.17
   ATP + H+ + Cob(I)yrinate diamide -> Triphosphate + Adenosyl cobyrinate diamide  (cytosol_0)
   Genes: Lelliottia_amnigena_S20_bc20__testmultiplegenomes.RAST.CDS.667

3. 5 aminolevulinate hydro lyase adding 5 aminolevulinate and cyclizing porphobilinogen forming, EC 4.2.1.24
   2 5-Aminolevulinate -> 2 H2O + H+ + Porphobilinogen  (cytosol_0)
   Genes: Lelliottia_amnigena_S20_bc20__testmultiplegenomes.RAST.CDS.370 or Lelliottia_amnigena_S20_bc20__testmultiplegenomes.RAST.CDS.367 or Lelliottia_amnigena_S20_bc20__testmultiplegenomes.RAST.CDS.368 or Lelliottia_amnigena_S20_bc20__testmultiplegenomes.RAST.CDS.369

4. porphobilinogen 4 2 carboxyethyl 3 carboxymethylpyrrol 2 ylmethyltransferase hydrolysing, EC 2.5.1.61, 4.3.1.8
   H2O + 4 Porphobilinogen -> 4 NH3 + Hydroxymethylbilane  (cytosol_0)
   Genes: Lelliottia_amnigena_S20_bc20__testmultiplegenomes.RAST.CDS.4032

5. Hydroxymethylbilane hydro-lyase(cyclizing), EC 4.2.1.75
   Hydroxymethylbilane <-> H2O + UroporphyrinogenIII  (cytosol_0)
   Genes: Lelliottia_amnigena_S20_bc20__testmultiplegenomes.RAST.CDS.4034 or Lelliottia_amnigena_S20_bc20__testmultiplegenomes.RAST.CDS.4033

6. Uroporphyrinogen-III carboxy-lyase, EC 4.1.1.37
   4 H+ + UroporphyrinogenIII -> 4 CO2 + CoproporphyrinogenIII  (cytosol_0)
   Genes: Lelliottia_amnigena_S20_bc20__testmultiplegenomes.RAST.CDS.4716 or Lelliottia_amnigena_S20_bc20__testmultiplegenomes.RAST.CDS.4717

7. coproporphyrinogen III S adenosyl L methionine oxidoreductasedecarboxylating, EC 1.3.98.3, 1.3.99.22
   2 S-Adenosyl-L-methionine + CoproporphyrinogenIII -> 2 CO2 + 2 L-Methionine + ProtoporphyrinogenIX + 2 5'-Deoxyadenosine  (cytosol_0)
   Genes: Lelliottia_amnigena_S20_bc20__testmultiplegenomes.RAST.CDS.4211

8. Coproporphyrinogen:oxygen oxidoreductase(decarboxylating), EC 1.3.3.3
   O2 + 2 H+ + CoproporphyrinogenIII -> 2 H2O + 2 CO2 + ProtoporphyrinogenIX  (cytosol_0)
   Genes: Lelliottia_amnigena_S20_bc20__testmultiplegenomes.RAST.CDS.988 or Lelliottia_amnigena_S20_bc20__testmultiplegenomes.RAST.CDS.989 or Lelliottia_amnigena_S20_bc20__testmultiplegenomes.RAST.CDS.990

9. S-Adenosyl-L-methionine:uroporphyrin-III C-methyltransferase, EC 1.3.1.76
   NAD + Precorrin 2 <-> NADH + 2 H+ + Sirohydrochlorin  (cytosol_0)
   Genes: Lelliottia_amnigena_S20_bc20__testmultiplegenomes.RAST.CDS.3629 or Lelliottia_amnigena_S20_bc20__testmultiplegenomes.RAST.CDS.3630 or Lelliottia_amnigena_S20_bc20__testmultiplegenomes.RAST.CDS.3631

10. S-Adenosyl-L-methionine:uroporphyrin-III C-methyltransferase, EC 4.99.1.4
   2 H+ + Siroheme <-> Sirohydrochlorin + Fe2+  (cytosol_0)
   Genes: Lelliottia_amnigena_S20_bc20__testmultiplegenomes.RAST.CDS.3630 or Lelliottia_amnigena_S20_bc20__testmultiplegenomes.RAST.CDS.3629 or Lelliottia_amnigena_S20_bc20__testmultiplegenomes.RAST.CDS.3631

11. protoheme ferro lyase protoporphyrin forming, EC 4.99.1.1
   Protoporphyrin + Fe2+ <-> Heme + 2 H+  (cytosol_0)
   Genes: (Lelliottia_amnigena_S20_bc20__testmultiplegenomes.RAST.CDS.7398 or Lelliottia_amnigena_S20_bc20__testmultiplegenomes.RAST.CDS.7399 or Lelliottia_amnigena_S20_bc20__testmultiplegenomes.RAST.CDS.7396 or Lelliottia_amnigena_S20_bc20__testmultiplegenomes.RAST.CDS.7401 or Lelliottia_amnigena_S20_bc20__testmultiplegenomes.RAST.CDS.7397 or Lelliottia_amnigena_S20_bc20__testmultiplegenomes.RAST.CDS.7400) or (Lelliottia_amnigena_S20_bc20__testmultiplegenomes.RAST.CDS.91 or Lelliottia_amnigena_S20_bc20__testmultiplegenomes.RAST.CDS.90 or Lelliottia_amnigena_S20_bc20__testmultiplegenomes.RAST.CDS.92)

12. protoheme IX farnesyltransferase, EC 2.5.1.-
   H2O + Heme + Farnesyldiphosphate -> PPi + H+ + hemeO  (cytosol_0)
   Genes: Lelliottia_amnigena_S20_bc20__testmultiplegenomes.RAST.CDS.234

13. Fe(II):oxygen oxidoreductase, EC 1.16.3.1
   O2 + 4 H+ + 4 Fe2+ -> 2 H2O + 4 fe3  (cytosol_0)
   Genes: Lelliottia_amnigena_S20_bc20__testmultiplegenomes.RAST.CDS.3538 or Lelliottia_amnigena_S20_bc20__testmultiplegenomes.RAST.CDS.3537

14. (S)-4-Amino-5-oxopentanoate 4,5-aminomutase, EC 5.4.3.8
   5-Aminolevulinate <-> L-Glutamate1-semialdehyde  (cytosol_0)
   Genes: Lelliottia_amnigena_S20_bc20__testmultiplegenomes.RAST.CDS.5029 or Lelliottia_amnigena_S20_bc20__testmultiplegenomes.RAST.CDS.5028

15. ATP:cobinamide Cobeta-adenosyltransferase, EC 2.5.1.17
   ATP + H+ + Cobinamide -> Triphosphate + Adenosyl cobinamide  (cytosol_0)
   Genes: Lelliottia_amnigena_S20_bc20__testmultiplegenomes.RAST.CDS.667

16. Adenosyl cobinamide kinase, EC 2.7.1.156
   ATP + Adenosyl cobinamide -> ADP + H+ + Adenosyl cobinamide phosphate  (cytosol_0)
   Genes: Lelliottia_amnigena_S20_bc20__testmultiplegenomes.RAST.CDS.7241 or Lelliottia_amnigena_S20_bc20__testmultiplegenomes.RAST.CDS.7240

17. Adenosyl cobinamide phosphate guanyltransferase, EC 2.7.7.62
   GTP + Adenosyl cobinamide phosphate -> PPi + H+ + Adenosylcobinamide-GDP  (cytosol_0)
   Genes: unknown gene

18. Adenosylcobalamin 5'-phosphate synthase, EC 2.7.8.26
   Adenosylcobinamide-GDP + alpha-Ribazole -> H+ + GMP + Calomide  (cytosol_0)
   Genes: unknown gene

19. rxn04413, EC 2.7.1.156
   GTP + Adenosyl cobinamide -> GDP + H+ + Adenosyl cobinamide phosphate  (cytosol_0)
   Genes: Lelliottia_amnigena_S20_bc20__testmultiplegenomes.RAST.CDS.7240 or Lelliottia_amnigena_S20_bc20__testmultiplegenomes.RAST.CDS.7241

20. ATP:cob(I)alamin Co-beta-adenosyltransferase, EC 2.5.1.17
   ATP + Cbl -> Calomide + Triphosphate  (cytosol_0)
   Genes: Lelliottia_amnigena_S20_bc20__testmultiplegenomes.RAST.CDS.667

21. Nicotinate nucleotide dimethylbenzimidazole phospho D ribosyltransferase, EC 2.4.2.21
   Nicotinate ribonucleotide + Dimethylbenzimidazole -> Niacin + H+ + alpha-Ribazole 5'-phosphate  (cytosol_0)
   Genes: unknown gene

22. alpha-ribazole 5-phosphate phosphatase, EC 3.1.3.73
   H2O + alpha-Ribazole 5'-phosphate -> Phosphate + alpha-Ribazole  (cytosol_0)
   Genes: unknown gene

Subsystem: Porphyrin and chlorophyll metabolism